Carbohydrate metabolism > nucleotide sugar biosynthesis > UDP-N-acetylglucosamine biosynthesis > de novo biosynthesis > N-acetylglucosamine-phosphate mutase
Amborella trichopoda, MapMan bin assignment (PLAZA 5.0)

Identifier: 3.13.9.1.3
Parent bin: Carbohydrate metabolism > nucleotide sugar biosynthesis > UDP-N-acetylglucosamine biosynthesis > de novo biosynthesis

Genes assigned to this bin (1):
- ATR0829G014
